Organism: Mus musculus
Source: TargetScanHuman 8.0
Method: default predictions from seed matches in 3' UTRs; a lower score predicts stronger repression; sites lie in this species' sequence aligned to the human 3' UTR, and genes are matched by the human symbol

Cumulative weighted context++ score -0.4 or lower (20):
- Zfp385a (zinc finger protein 385A)
- Psenen (presenilin enhancer gamma secretase subunit)
- Nrgn (neurogranin)
- Ssh3 (slingshot protein phosphatase 3)
- Egr3 (early growth response 3)
- Sox12 (SRY (sex determining region Y)-box 12)
- Grin2d (glutamate receptor, ionotropic, NMDA2D (epsilon 4))
- Lrp3 (low density lipoprotein receptor-related protein 3)
- Phlda2 (pleckstrin homology like domain, family A, member 2)
- C15orf37
- Tgfb1 (transforming growth factor, beta 1)
- Tmem253 (transmembrane protein 253)
- Nfix (nuclear factor I/X)
- Scrt1 (scratch family zinc finger 1)
- Pax2 (paired box 2)
- DKFZP761J1410
- Vps37d (vacuolar protein sorting 37D)
- Sh3bgrl3 (SH3 domain binding glutamic acid-rich protein-like 3)
- Phldb3 (pleckstrin homology like domain, family B, member 3)
- Actrt3 (actin related protein T3)

Score from -0.4 to -0.2 (12):
Rara, Fbxl16, Sptbn4, Csmd2, AC026202.1, Slc5a10, Hpse2, Npas4, Ube2l3, Suv39h1, Junb, C10orf55

Score weaker than -0.2, or not scored (8):
Ap5s1, Cd248, Cisd3, Cyth2, Fdx2, Phb2, Sec14l2, Szt2

microRNA family: miR-744-5p (seed GCGGGGC)
Members: mmu-miR-744-5p UGCGGGGCUAGGGCUAACAGCA
